Dimethylallyl diphosphate biosynthesis in Streptomyces mutabilis

Class: Isoprenoid biosynthesis. Proteins placed by automatic annotation (unreviewed entries).

Sub-pathway: dimethylallyl diphosphate from (2E)-4-hydroxy-3-methylbutenyl diphosphate
Step 1 of 1: 4-hydroxy-3-methylbut-2-enyl diphosphate reductase (EC 1.17.7.4). Genes: ispH (FM21_24325, A0A086MYE1)
  dimethylallyl diphosphate + 2 oxidized [2Fe-2S]-[ferredoxin] + H2O = (2E)-4-hydroxy-3-methylbut-2-enyl diphosphate + 2 reduced [2Fe-2S]-[ferredoxin] + 2 H(+) [RHEA:24825]
  isopentenyl diphosphate + 2 oxidized [2Fe-2S]-[ferredoxin] + H2O = (2E)-4-hydroxy-3-methylbut-2-enyl diphosphate + 2 reduced [2Fe-2S]-[ferredoxin] + 2 H(+) [RHEA:24488]

Sub-pathway: dimethylallyl diphosphate from isopentenyl diphosphate
Step 1 of 1: isopentenyl-diphosphate Delta-isomerase (EC 5.3.3.2). Genes: idi (FM21_16700, A0A086MUH8)
  isopentenyl diphosphate = dimethylallyl diphosphate [RHEA:23284]
